Pathway: Valine, leucine and isoleucine biosynthesis - Microlunatus elymi
KEGG pathway mik00290
Organism: Microlunatus elymi (Prokaryotes > Bacteria > Actinomycetota > Microlunatus)
Projected from a reference pathway through KEGG orthologs, so not all of it need apply to this organism.
Only part of this genome's gene assignments is listed here.
Class: Metabolism > Amino acid metabolism

Valine/isoleucine biosynthesis, pyruvate => valine / 2-oxobutanoate => isoleucine (module M00019, complete in this genome):
(1) Pyruvate => (S)-2-Acetolactate. (S)-2-Acetolactate + CO2 <=> 2 Pyruvate (R00226, EC 2.2.1.6). Catalysed by acetolactate synthase I/II/III large subunit: FOE78_16195; acetolactate synthase I/III small subunit: ilvN (FOE78_16190).
(2) (S)-2-Acetolactate <=> 3-Hydroxy-3-methyl-2-oxobutanoic acid (R05071, EC 1.1.1.86). Catalysed by ketol-acid reductoisomerase: ilvC (FOE78_16185).
(3) 3-Hydroxy-3-methyl-2-oxobutanoic acid <=> (R)-2,3-Dihydroxy-3-methylbutanoate. (R)-2,3-Dihydroxy-3-methylbutanoate + NADP+ <=> 3-Hydroxy-3-methyl-2-oxobutanoic acid + NADPH + H+ (R04440, EC 1.1.1.86). Catalysed by ketol-acid reductoisomerase: ilvC.
- Alternative to steps 2-3: (S)-2-Acetolactate => (R)-2,3-Dihydroxy-3-methylbutanoate. (R)-2,3-Dihydroxy-3-methylbutanoate + NADP+ <=> (S)-2-Acetolactate + NADPH + H+ (R04439, EC 1.1.1.86). Catalysed by ketol-acid reductoisomerase: ilvC.
(4) (R)-2,3-Dihydroxy-3-methylbutanoate => 3-Methyl-2-oxobutanoic acid. (R)-2,3-Dihydroxy-3-methylbutanoate <=> 3-Methyl-2-oxobutanoic acid + H2O (R04441, EC 4.2.1.9). Catalysed by dihydroxy-acid dehydratase: ilvD (FOE78_16225), ilvD (FOE78_20110).
(5) 3-Methyl-2-oxobutanoic acid => L-Valine. Reaction R01214.
(6) New starting compound: 2-Oxobutanoate => (S)-2-Aceto-2-hydroxybutanoate. Pyruvate + 2-Oxobutanoate <=> (S)-2-Aceto-2-hydroxybutanoate + CO2 (R08648, EC 2.2.1.6). Catalysed by acetolactate synthase I/II/III large subunit: FOE78_16195; acetolactate synthase I/III small subunit: ilvN.
(7) (S)-2-Aceto-2-hydroxybutanoate <=> (R)-3-Hydroxy-3-methyl-2-oxopentanoate (R05069, EC 1.1.1.86). Catalysed by ketol-acid reductoisomerase: ilvC.
(8) (R)-3-Hydroxy-3-methyl-2-oxopentanoate <=> (R)-2,3-Dihydroxy-3-methylpentanoate. (R)-2,3-Dihydroxy-3-methylpentanoate + NADP+ <=> (R)-3-Hydroxy-3-methyl-2-oxopentanoate + NADPH + H+ (R05068, EC 1.1.1.86). Catalysed by ketol-acid reductoisomerase: ilvC.
(9) (R)-2,3-Dihydroxy-3-methylpentanoate => (S)-3-Methyl-2-oxopentanoic acid. (R)-2,3-Dihydroxy-3-methylpentanoate <=> (S)-3-Methyl-2-oxopentanoic acid + H2O (R05070, EC 4.2.1.9). Catalysed by dihydroxy-acid dehydratase: ilvD.
(10) (S)-3-Methyl-2-oxopentanoic acid => L-Isoleucine. Reaction R02199.

Leucine biosynthesis, 2-oxoisovalerate => 2-oxoisocaproate (module M00432, complete in this genome):
(1) 3-Methyl-2-oxobutanoic acid + Acetyl-CoA => alpha-Isopropylmalate. alpha-Isopropylmalate + CoA <=> Acetyl-CoA + 3-Methyl-2-oxobutanoic acid + H2O (R01213, EC 2.3.3.13). Catalysed by 2-isopropylmalate synthase: leuA (FOE78_09905).
(2) alpha-Isopropylmalate <=> (2R,3S)-3-Isopropylmalate. alpha-Isopropylmalate <=> 2-Isopropylmaleate + H2O (R03968, EC 4.2.1.33). Catalysed by 3-isopropylmalate/(R)-2-methylmalate dehydratase large subunit: leuC (FOE78_16075); 3-isopropylmalate/(R)-2-methylmalate dehydratase small subunit: leuD (FOE78_16070). Then: (2R,3S)-3-Isopropylmalate <=> 2-Isopropylmaleate + H2O (R04001, EC 4.2.1.33). Catalysed by 3-isopropylmalate/(R)-2-methylmalate dehydratase large subunit: leuC; 3-isopropylmalate/(R)-2-methylmalate dehydratase small subunit: leuD.
(3) (2R,3S)-3-Isopropylmalate => 4-Methyl-2-oxopentanoate. (2R,3S)-3-Isopropylmalate + NAD+ <=> (2S)-2-Isopropyl-3-oxosuccinate + NADH + H+ (R04426, EC 1.1.1.85). Catalysed by 3-isopropylmalate dehydrogenase: FOE78_16170. Then: 4-Methyl-2-oxopentanoate + CO2 <=> (2S)-2-Isopropyl-3-oxosuccinate (R01652). Non-enzymatic.

Isoleucine biosynthesis, pyruvate => 2-oxobutanoate (module M00535, partly present):
(1) Pyruvate => (R)-2-Methylmalate. Reaction R07399.
(2) (R)-2-Methylmalate => 2-Methylmaleate. (R)-2-Methylmalate <=> 2-Methylmaleate + H2O (R03896, EC 4.2.1.35). Catalysed by 3-isopropylmalate/(R)-2-methylmalate dehydratase large subunit: leuC; 3-isopropylmalate/(R)-2-methylmalate dehydratase small subunit: leuD.
(3) 2-Methylmaleate => D-erythro-3-Methylmalate. 2-Methylmaleate + H2O <=> D-erythro-3-Methylmalate (R03898, EC 4.2.1.35). Catalysed by 3-isopropylmalate/(R)-2-methylmalate dehydratase large subunit: leuC; 3-isopropylmalate/(R)-2-methylmalate dehydratase small subunit: leuD.
(4) D-erythro-3-Methylmalate => 2-Oxobutanoate. 2-Oxobutanoate + CO2 + NADH + H+ <=> D-erythro-3-Methylmalate + NAD+ (R00994, EC 1.1.1.85). Catalysed by 3-isopropylmalate dehydrogenase: FOE78_16170.

Further reactions:
- 3-Methyl-2-oxobutanoic acid <=> L-Valine. L-Valine + Pyruvate <=> 3-Methyl-2-oxobutanoic acid + L-Alanine (R01215, EC 2.6.1.66). Catalysed by alanine-synthesizing transaminase: FOE78_00975.

Modules complete in this genome:
- Valine/isoleucine biosynthesis, pyruvate => valine / 2-oxobutanoate => isoleucine (M00019)
- Leucine biosynthesis, 2-oxoisovalerate => 2-oxoisocaproate (M00432)
